Pentose and glucuronate interconversions in Edwardsiella tarda FL6 60
Subsystem of AGORA2 Edwardsiella tarda FL6 60, a genome-scale metabolic model of Edwardsiella tarda FL6 60, version 2.01. It holds 11 reactions and 11 genes.

reaction | equation | compartment | EC | gene rule | PMID
A5PISO: arabinose-5-phosphate isomerase | D-ribulose 5-phosphate(2-) ⇌ D-Arabinose 5-phosphate | cytosol | 5.3.1.13 | 6666666.59001.peg.465 | -
ALTRH: altronate hydrolase | D-Altronate → 2-Dehydro-3-deoxy-D-gluconate + Water | cytosol | 4.2.1.7 | 6666666.59001.peg.402 | -
DDGLK: 2-dehydro-3-deoxygluconokinase | 2-Dehydro-3-deoxy-D-gluconate + ATP → 2-Dehydro-3-deoxy-D-gluconate 6-phosphate + ADP + proton | cytosol | 2.7.1.178, 2.7.1.45 | 6666666.59001.peg.3209 | -
GUI1: glucuronate isomerase (D-glucuronate) | D-glucuronate ⇌ D-Fructuronate | cytosol | 5.3.1.12 | 6666666.59001.peg.400 | -
MANAO: Mannonate oxidoreductase | D-Mannonate + Nicotinamide adenine dinucleotide ⇌ D-Fructuronate + proton + Nicotinamide adenine dinucleotide - reduced | cytosol | 1.1.1.57 | 6666666.59001.peg.2157 | -
GUI2: glucuronate isomerase (D-galacturonate) | D-Galacturonate ⇌ D-Tagaturonate | cytosol | 5.3.1.12 | 6666666.59001.peg.400 | -
TAGURr: tagaturonate reductase | D-Altronate + Nicotinamide adenine dinucleotide ⇌ proton + Nicotinamide adenine dinucleotide - reduced + D-Tagaturonate | cytosol | 1.1.1.58 | 6666666.59001.peg.401 | -
MNNH: D-mannonate hydrolyase | D-Mannonate → 2-Dehydro-3-deoxy-D-gluconate + Water | cytosol | 4.2.1.8 | 6666666.59001.peg.2156 | -
RB5PE: L-ribulose-5-phosphate 3-epimerase | L-Ribulose 5-phosphate ⇌ L-Xylulose 5-phosphate | cytosol | 5.1.3.22, 5.-.-.- | 718251.5.3075_38.peg or 718251.5.3113_37.peg | -
RBP4E: L-ribulose-phosphate 4-epimerase | L-Ribulose 5-phosphate ⇌ D-xylulose 5-phosphate(2-) | cytosol | 5.1.3.4 | 6666666.59001.peg.3129 | -
UDPGDr: UDPglucoseNAD+ oxidoreductase | Water + 2 Nicotinamide adenine dinucleotide + UDPglucose ⇌ 3 proton + 2 Nicotinamide adenine dinucleotide - reduced + UDP-D-glucuronate | cytosol | 1.1.1.22 | 6666666.59001.peg.1153 | -